NAD Metabolism in Asticcacaulis benevestitus DSM 16100 ATCC BAA 896
Subsystem of EMBL GEMs Asticcacaulis benevestitus DSM 16100 ATCC BAA 896, a genome-scale metabolic model of Asticcacaulis benevestitus DSM 16100 ATCC BAA 896. It holds 5 reactions and 2 genes.
The model file names no subsystems; reactions are grouped by the subsystem or pathway that their identifiers have in BiGG, VMH, KEGG or MetaCyc, so a group may be only a fragment of its pathway.

1. Nicotinate-mononucleotide adenylyltransferase, EC 6.3.5.1
   ATP + Deamino-NAD+ + L-Glutamine + H2O -> AMP + L-Glutamate + H+ + NAD+ + Diphosphate  (cytosol)
   Genes: WP_018081779.1

2. Nicotinamide ribonucleotide phosphohydrolase, EC 3.1.3.5
   H2O + NMN -> Phosphate + N Ribosylnicotinamide C11H15N2O5  (cytosol)
   Genes: WP_018080572.1

3. Purine nucleoside phosphorylase, EC 2.4.2.1
   Phosphate + N Ribosylnicotinamide C11H15N2O5 <-> H+ + Nicotinamide + Alpha-D-Ribose 1-phosphate  (cytosol)

4. Nucleotide phosphatase, EC 2.4.2.1
   H+ + Nicotinate + Alpha-D-Ribose 1-phosphate -> Phosphate + Nicotinate D-ribonucleoside  (cytosol)

5. Nicotinate D-ribonucleotide synthase (ATP), EC 2.7.1.173
   ATP + Nicotinate D-ribonucleoside -> ADP + H+ + Nicotinate D-ribonucleotide  (cytosol)
   Genes: WP_018080572.1

Genes: WP_018081779.1, WP_018080572.1